Pathway: Pantothenate and CoA biosynthesis - Halorhabdus utahensis
KEGG pathway hut00770
Organism: Halorhabdus utahensis (Prokaryotes > Archaea > Methanobacteriota > Halorhabdus)
Genes are placed on KEGG's reference pathway by orthology. The organism may not use every step.
Only part of this genome's gene assignments is listed here.
Class: Metabolism > Metabolism of cofactors and vitamins

Coenzyme A biosynthesis, archaea, 2-oxoisovalerate => 4-phosphopantoate => CoA (module M00914, complete in this genome)
Step 1: 3-Methyl-2-oxobutanoic acid => 2-Dehydropantoate. 5,10-Methylenetetrahydrofolate + 3-Methyl-2-oxobutanoic acid + H2O <=> Tetrahydrofolate + 2-Dehydropantoate (R01226, EC 2.1.2.11). Catalysed by 3-methyl-2-oxobutanoate hydroxymethyltransferase: Huta_0188.
Step 2: 2-Dehydropantoate <=> (R)-Pantoate. (R)-Pantoate + NADP+ <=> 2-Dehydropantoate + NADPH + H+ (R02472, EC 1.1.1.169). Catalysed by 2-dehydropantoate 2-reductase: Huta_0902.
Step 3: (R)-Pantoate => (R)-4-Phosphopantoate. ATP + (R)-Pantoate <=> ADP + (R)-4-Phosphopantoate (R09378, EC 2.7.1.169). Catalysed by pantoate kinase: Huta_2722.
Step 4: (R)-4-Phosphopantoate => D-4'-Phosphopantothenate. ATP + (R)-4-Phosphopantoate + beta-Alanine <=> AMP + Diphosphate + D-4'-Phosphopantothenate (R09379, EC 6.3.2.36). Catalysed by 4-phosphopantoate---beta-alanine ligase: Huta_2721.
Step 5: D-4'-Phosphopantothenate => (R)-4'-Phosphopantothenoyl-L-cysteine. CTP + D-4'-Phosphopantothenate + L-Cysteine <=> CMP + Diphosphate + (R)-4'-Phosphopantothenoyl-L-cysteine (R04231, EC 6.3.2.5). Catalysed by phosphopantothenoylcysteine decarboxylase / phosphopantothenate---cysteine ligase: Huta_0567.
Step 6: (R)-4'-Phosphopantothenoyl-L-cysteine => Pantetheine 4'-phosphate. (R)-4'-Phosphopantothenoyl-L-cysteine <=> Pantetheine 4'-phosphate + CO2 (R03269, EC 4.1.1.36). Catalysed by phosphopantothenoylcysteine decarboxylase / phosphopantothenate---cysteine ligase: Huta_0567.
Step 7: Pantetheine 4'-phosphate <=> Dephospho-CoA. ATP + Pantetheine 4'-phosphate <=> Diphosphate + Dephospho-CoA (R03035, EC 2.7.7.3). Catalysed by pantetheine-phosphate adenylyltransferase: Huta_0403.
Step 8: Dephospho-CoA => CoA. GTP + Dephospho-CoA <=> GDP + CoA (R12608, EC 2.7.1.237). Catalysed by GTP-dependent dephospho-CoA kinase: Huta_2205.

Pantothenate biosynthesis, valine/L-aspartate => pantothenate (module M00119, partly present)
Step 1: L-Valine <=> 3-Methyl-2-oxobutanoic acid. L-Valine + 2-Oxoglutarate <=> 3-Methyl-2-oxobutanoic acid + L-Glutamate (R01214, EC 2.6.1.42). Catalysed by branched-chain amino acid aminotransferase: Huta_2019.
Step 2: 3-Methyl-2-oxobutanoic acid => 2-Dehydropantoate. Reaction R01226 (Huta_0188), as in step 1 of module M00914.
Step 3: 2-Dehydropantoate <=> (R)-Pantoate. Reaction R02472 (Huta_0902), as in step 2 of module M00914.
Step 4: New starting compound: L-Aspartate => beta-Alanine. L-Aspartate <=> beta-Alanine + CO2 (R00489, EC 4.1.1.11). Catalysed by tyrosine decarboxylase / aspartate 1-decarboxylase: Huta_2743.
Step 5: (R)-Pantoate + beta-Alanine => Pantothenate. Reaction R02473.

Further reactions
* Pyruvate => (S)-2-Acetolactate. (S)-2-Acetolactate + CO2 <=> 2 Pyruvate (R00226, EC 2.2.1.6). Catalysed by acetolactate synthase I/II/III large subunit: Huta_0639; acetolactate synthase I/III small subunit: Huta_0640.
* (S)-2-Acetolactate => (R)-2,3-Dihydroxy-3-methylbutanoate. (R)-2,3-Dihydroxy-3-methylbutanoate + NADP+ <=> (S)-2-Acetolactate + NADPH + H+ (R04439, EC 1.1.1.86). Catalysed by ketol-acid reductoisomerase: Huta_0641.
* (R)-2,3-Dihydroxy-3-methylbutanoate => 3-Methyl-2-oxobutanoic acid. (R)-2,3-Dihydroxy-3-methylbutanoate <=> 3-Methyl-2-oxobutanoic acid + H2O (R04441, EC 4.2.1.9). Catalysed by dihydroxy-acid dehydratase: Huta_0746.

Modules complete in this genome
* Valine/isoleucine biosynthesis, pyruvate => valine / 2-oxobutanoate => isoleucine (M00019)
* Coenzyme A biosynthesis, archaea, 2-oxoisovalerate => 4-phosphopantoate => CoA (M00914)
